Organism: Dromaius novaehollandiae. Proteins placed by automatic annotation (unreviewed entries).

Sub-pathway: CTP from cytidine
Step 1 of 3: uridine/cytidine kinase (EC 2.7.1.48). Genes: UCKL1 (A0A8C4IYV9)
  uridine + ATP = UMP + ADP + H(+) [RHEA:16825]
  cytidine + ATP = CMP + ADP + H(+) [RHEA:24674]
Step 1 of 3: uridine/cytidine kinase (EC 2.7.1.48). Genes: ENSDNVG00000015921.1 (A0A8C4KD63), ENSDNVG00000009417.1 (A0A8C4P841)
  cytidine + ATP = CMP + ADP + H(+) [RHEA:24674]
  uridine + ATP = UMP + ADP + H(+) [RHEA:16825]

Pathway: CTP biosynthesis via salvage pathway (pyrimidine metabolism) in Dromaius novaehollandiae.
